Pathway: Homologous recombination - Plantibacter sp. PA-3-X8
KEGG pathway plap03440
Organism: Plantibacter sp. PA-3-X8 (Prokaryotes > Bacteria > Actinomycetota > Plantibacter)
Genes are placed on KEGG's reference pathway by orthology. The organism may not use every step.
Only part of this genome's gene assignments is listed here.
Class: Genetic Information Processing > Replication and repair

[Genes]
* EAO79_15620: polyribonucleotide nucleotidyltransferase [K00962; EC 2.7.7.8]
* ruvC (EAO79_13770): crossover junction endodeoxyribonuclease RuvC [K01159; EC 3.1.21.10]
* dnaB (EAO79_03245): replicative DNA helicase [K02314; EC 5.6.2.3]
* EAO79_12880: DNA primase [K02316; EC 2.7.7.101]
* polA (EAO79_14060): DNA polymerase I [K02335; EC 2.7.7.7]
* EAO79_14525: DNA polymerase III subunit alpha [K02337; EC 2.7.7.7]
* EAO79_03710: DNA polymerase III subunit beta [K02338; EC 2.7.7.7]
* holA (EAO79_12740): DNA polymerase III subunit delta [K02340; EC 2.7.7.7]
* EAO79_18175: DNA polymerase III subunit delta' [K02341; EC 2.7.7.7]
* EAO79_10945: DNA polymerase III subunit epsilon [K02342; EC 2.7.7.7]
* EAO79_14265: 3'-5' exonuclease [K02342; EC 2.7.7.7]
* EAO79_18355: DNA polymerase III subunit gamma and tau [K02343; EC 2.7.7.7]
* ssb (EAO79_03260): single-stranded DNA-binding protein [K03111]
* ssb (EAO79_12345): single-stranded DNA-binding protein [K03111]
* EAO79_02680: SMC family ATPase [K03546]
* ruvA (EAO79_13775): holliday junction DNA helicase RuvA [K03550]
* ruvB (EAO79_13780): Holliday junction branch migration DNA helicase RuvB [K03551; EC 5.6.2.4]
* recA (EAO79_15445): recombination protein RecA [K03553]
* recO (EAO79_12850): DNA repair protein RecO (recombination protein O) [K03584]
* recF (EAO79_03720): DNA replication and repair protein RecF [K03629]
* recN (EAO79_15180): DNA repair protein RecN (Recombination protein N) [K03631]
* EAO79_06175: RecQ family ATP-dependent DNA helicase [K03654; EC 5.6.2.4]
* recQ (EAO79_08455): DNA helicase RecQ [K03654; EC 5.6.2.4]
* EAO79_14755: ATP-dependent DNA helicase RecQ [K03654; EC 5.6.2.4]
* EAO79_11820: ATP-dependent DNA helicase RecG [K03655; EC 5.6.2.4]
* EAO79_09635: ATP-dependent DNA helicase PcrA [K03657; EC 5.6.2.4]
* EAO79_11225: ATP-dependent helicase [K03657; EC 5.6.2.4]
* EAO79_11240: ATP-dependent helicase [K03657; EC 5.6.2.4]
* EAO79_13945: primosomal protein N' [K04066; EC 5.6.2.4]
* recR (EAO79_18350): recombination protein RecR [K06187]
* EAO79_02665: helicase [K15255; EC 5.6.2.3]
